Pathway: Insulin signaling pathway - Pseudonaja textilis (eastern brown snake)
KEGG pathway ptex04910
Organism: Pseudonaja textilis (eastern brown snake) (Eukaryotes > Animals > Reptiles > Squamata)
Derived from the reference map by orthology, which does not show that the pathway is active here.
Class: Organismal Systems > Endocrine system

Interactions and regulation (reference wiring, genes placed by orthology):
* SORBS1 binds FLOT1/FLOT2.
* RAPGEF1 binds CBL/CBLC/CBLB.
* RAPGEF1 activates RHOQ.
* CRKL/CRK/113443596 [CRK] activates RHOQ.
* EXOC7 binds RHOQ.
* EXOC7 acts indirectly on SLC2A4.
* SLC2A4 is linked to D-Glucose (relation type not given).
* TRIP10 binds RHOQ.
* TRIP10 acts indirectly on SLC2A4.
* SOCS2 group (SOCS2, SOCS3, SOCS4, 113443642 [SOCS3]) inhibits INSR by dephosphorylation.
* INSR activates SH2B2, CBL/CBLC/CBLB, SHC1 group (SHC1, SHC2, SHC3, SHC4) and IRS1/IRS4/IRS2 by phosphorylation.
* SH2B2 activates and inhibits CBL/CBLC/CBLB.
* IRS1/IRS4/IRS2 activates GRB2 and PIK3CB group (PIK3CB, PIK3CA, PIK3CD, PIK3R2, PIK3R3, PIK3R1).
* PIK3CB group activates PRKCZ/PRKCI, PDPK1 and the complex of RPTOR + MTOR via Phosphatidylinositol-3,4,5-trisphosphate.
* PRKCZ/PRKCI indirectly activates SLC2A4.
* PRKCZ/PRKCI acts indirectly on SREBF1.
* SREBF1 indirectly activates ACACA/ACACB, FASN and HK1 group (HK1, HK3, GCK, 113444692 [HK], 113445888 [HK]).
* PDPK1 activates AKT1/AKT3/AKT2 and RPS6KB2/RPS6KB1 by phosphorylation.
* PDPK1 activates PRKCZ/PRKCI by phosphorylation.
* AKT1/AKT3/AKT2 activates PDE3B and the complex of RPTOR + MTOR by phosphorylation.
* AKT1/AKT3/AKT2 inhibits FOXO1, GSK3B, BAD and TSC2 by phosphorylation.
* AKT1/AKT3/AKT2 acts indirectly on PPP1CB group (PPP1CB, PPP1CA, PPP1CC, PPP1R3D, PPP1R3C, PPP1R3B, PPP1R3E, PPP1R3F, 113445130 [PPP1R3]) and SLC2A4.
* GSK3B inhibits GYS2/GYS1 by phosphorylation.
* GYS2/GYS1 activates Starch.
* FOXO1 dissociates from PPARGC1A.
* FOXO1 induces expression of PCK1/PCK2.
* PPP1CB group inhibits PHKG1 group (PHKG1, PHKG2, CALM2, CALML4, CALM1, CALM3, CALML6, PHKB, PHKA2, PHKA1, 113437332 [CALM], 113446645 [CALM]) by dephosphorylation.
* PPP1CB group activates GYS2/GYS1 by dephosphorylation.
* PHKG1 group activates PYGB/PYGL/PYGM by phosphorylation.
* PYGB/PYGL/PYGM inhibits Starch.
* PDE3B inhibits 3',5'-Cyclic AMP.
* 3',5'-Cyclic AMP activates PRKACA group (PRKACA, PRKACB, PRKAR2B, PRKAR1A, PRKAR2A).
* PRKACA group activates LIPE by phosphorylation.
* The complex of RPTOR + MTOR activates RPS6KB2/RPS6KB1 by phosphorylation.
* The complex of RPTOR + MTOR inhibits EIF4EBP1 by phosphorylation.
* EIF4EBP1 inhibits EIF4E/EIF4E2/EIF4E1B.
* RPS6KB2/RPS6KB1 activates RPS6.
* GRB2 activates SOS1/SOS2.
* SOS1/SOS2 activates HRAS group (HRAS, KRAS, NRAS, 113443525 [KRAS]).
* HRAS group activates BRAF/RAF1/ARAF.
* BRAF/RAF1/ARAF activates MAP2K1/MAP2K2 by phosphorylation.
* MAP2K1/MAP2K2 activates MAPK3/MAPK1 by phosphorylation.
* MAPK3/MAPK1 activates MKNK2/MKNK1 and ELK1 by phosphorylation.
* MKNK2/MKNK1 activates EIF4E/EIF4E2/EIF4E1B by phosphorylation.
* SHC1 group activates GRB2.
* PTPN1 inhibits INSR and IRS1/IRS4/IRS2 by dephosphorylation.
* INPPL1 inhibits Phosphatidylinositol-3,4,5-trisphosphate.
* INPP5A inhibits Phosphatidylinositol-3,4,5-trisphosphate.
* PRKAA2 group (PRKAA2, PRKAA1, PRKAB2, PRKAB1, PRKAG3, PRKAG1, PRKAG2) inhibits ACACA/ACACB by phosphorylation.
* INS activates INSR.
* MAPK9/MAPK10/MAPK8 inhibits IRS1/IRS4/IRS2 by phosphorylation.
* IKBKB inhibits IRS1/IRS4/IRS2 by phosphorylation.
* PTPRF inhibits INSR and IRS1/IRS4/IRS2 by dephosphorylation.
* PTPRF acts indirectly on SHC1 group.
* The complex of TSC2 + TSC1 inhibits RHEB.
* RHEB activates the complex of RPTOR + MTOR.

Genes:
* FASN (113437083): fatty acid synthase, animal type [K00665; EC 2.3.1.85]
* PYGB (113433400): glycogen phosphorylase [K00688; EC 2.4.1.1]
* PYGL (113435138): glycogen phosphorylase [K00688; EC 2.4.1.1]
* PYGM (113447434): glycogen phosphorylase [K00688; EC 2.4.1.1]
* GYS2 (113441591): glycogen synthase [K00693; EC 2.4.1.11]
* GYS1 (113443548): glycogen synthase [K00693; EC 2.4.1.11]
* HK1 (113444691): hexokinase-1 [K00844; EC 2.7.1.1]
* 113444692: putative hexokinase HKDC1 isoform X1 [K00844; EC 2.7.1.1]
* 113445888: hexokinase-2-like [K00844; EC 2.7.1.1]
* HK3 (113449956): hexokinase-3 [K00844; EC 2.7.1.1]
* PHKG1 (113441417): phosphorylase kinase gamma subunit [K00871; EC 2.7.11.19]
* PHKG2 (113443634): phosphorylase kinase gamma subunit [K00871; EC 2.7.11.19]
* PIK3CB (113436835): phosphatidylinositol 4,5-bisphosphate 3-kinase catalytic subunit beta isoform [K00922; EC 2.7.1.153]
* PIK3CA (113439753): phosphatidylinositol 4,5-bisphosphate 3-kinase catalytic subunit alpha isoform [K00922; EC 2.7.1.153]
* PIK3CD (113446168): phosphatidylinositol 4,5-bisphosphate 3-kinase catalytic subunit delta isoform [K00922; EC 2.7.1.153]
* INPP5A (113442748): inositol polyphosphate 5-phosphatase INPP5A [K01106; EC 3.1.3.56]
* PCK1 (113434223): phosphoenolpyruvate carboxykinase (GTP) [K01596; EC 4.1.1.32]
* PCK2 (113448778): phosphoenolpyruvate carboxykinase (GTP) [K01596; EC 4.1.1.32]
* ACACB (113448653): acetyl-CoA carboxylase / biotin carboxylase 2 [K01946; EC 6.4.1.2, 6.3.4.14, 2.1.3.15]
* BAD (113446643): Bcl-2-antagonist of cell death [K02158]
* CALM2 (113433340): calmodulin-2 [K02183]
* 113437332: calmodulin-like [K02183]
* CALML4 (113442069): calmodulin-like protein 4 isoform X1 [K02183]
* CALM1 (113444299): calmodulin-1 [K02183]
* CALM3 (113445922): calmodulin-3 [K02183]
* CALML6 (113446254): calmodulin-like protein 6 [K02183]
* 113446645: calmodulin-like [K02183]
* PIK3R2 (113434955): phosphatidylinositol 3-kinase regulatory subunit beta [K02649]
* PIK3R3 (113440623): phosphoinositide-3-kinase regulatory subunit alpha/beta/delta [K02649]
* PIK3R1 (113447320): phosphatidylinositol 3-kinase regulatory subunit alpha isoform X1 [K02649]
* HRAS (113440320): GTPase HRas [K02833]
* RPS6 (113447900): small subunit ribosomal protein S6e [K02991]
* GSK3B (113444530): glycogen synthase kinase-3 beta isoform X1 [K03083; EC 2.7.11.26]
* SOS1 (113433387): son of sevenless homolog 1 [K03099]
* SOS2 (113435148): son of sevenless homolog 2 isoform X1 [K03099]
* EIF4E (113434839): translation initiation factor 4E [K03259]
* EIF4E2 (113449878): translation initiation factor 4E [K03259]
* EIF4E1B (113450332): translation initiation factor 4E [K03259]
* PRKACA (113433613): cAMP-dependent protein kinase catalytic subunit alpha isoform X1 [K04345; EC 2.7.11.11]
* PRKACB (113436070): cAMP-dependent protein kinase catalytic subunit beta isoform X1 [K04345; EC 2.7.11.11]
* GRB2 (113437138): growth factor receptor-bound protein 2 [K04364]
* BRAF (113451893): serine/threonine-protein kinase B-raf [K04365; EC 2.7.11.1]
* RAF1 (113452732): RAF proto-oncogene serine/threonine-protein kinase isoform X1 [K04366; EC 2.7.11.1]
* MAP2K1 (113442026): dual specificity mitogen-activated protein kinase kinase 1 [K04368; EC 2.7.12.2]
* MAP2K2 (113450336): dual specificity mitogen-activated protein kinase kinase 2 [K04369; EC 2.7.12.2]
* MAPK3 (113443485): mitogen-activated protein kinase 1-like [K04371; EC 2.7.11.24]
* MAPK1 (113446490): mitogen-activated protein kinase 1 [K04371; EC 2.7.11.24]
* MKNK2 (113435269): MAP kinase-interacting serine/threonine-protein kinase 2 [K04372; EC 2.7.11.1]
* MKNK1 (113440693): MAP kinase-interacting serine/threonine-protein kinase 1 [K04372; EC 2.7.11.1]
* ELK1 (113443232): ETS domain-containing protein Elk-1 [K04375]
* 113443596: crk-like protein [K04438]
* CRKL (113447037): crk-like protein [K04438]
* CRK (113449997): adapter molecule crk [K04438]
* MAPK9 (113433784): mitogen-activated protein kinase 9 isoform X1 [K04440; EC 2.7.11.24]
* MAPK10 (113434600): mitogen-activated protein kinase 10 isoform X1 [K04440; EC 2.7.11.24]
* MAPK8 (113449402): mitogen-activated protein kinase 8 isoform X1 [K04440; EC 2.7.11.24]
* AKT1 (113435046): RAC-alpha serine/threonine-protein kinase [K04456; EC 2.7.11.1]
* AKT3 (113439387): RAC-gamma serine/threonine-protein kinase isoform X1 [K04456; EC 2.7.11.1]
* AKT2 (113450329): RAC-beta serine/threonine-protein kinase isoform X1 [K04456; EC 2.7.11.1]
* INS (113440221): insulin [K04526]
* INSR (113435201): insulin receptor [K04527; EC 2.7.10.1]
* RPS6KB2 (113441100): ribosomal protein S6 kinase beta [K04688; EC 2.7.11.1]
* RPS6KB1 (113442575): ribosomal protein S6 kinase beta [K04688; EC 2.7.11.1]
* SOCS2 (113435088): suppressor of cytokine signaling 2 [K04695]
* SOCS3 (113437052): suppressor of cytokine signaling 3 [K04696]
* 113443642: suppressor of cytokine signaling 3 [K04696]
* SOCS4 (113435115): suppressor of cytokine signaling 4 [K04697]
* CBL (113441788): E3 ubiquitin-protein ligase CBL [K04707; EC 2.3.2.27]
* CBLC (113446021): E3 ubiquitin-protein ligase CBL [K04707; EC 2.3.2.27]
* PRKAR2B (113439125): cAMP-dependent protein kinase regulator [K04739]
* PRKAR1A (113443198): cAMP-dependent protein kinase regulator [K04739]
* PRKAR2A (113447669): cAMP-dependent protein kinase regulator [K04739]
* PTPRF (113440558): receptor-type tyrosine-protein phosphatase F isoform X1 [K05695; EC 3.1.3.48]
* PTPN1 (113434360): tyrosine-protein phosphatase non-receptor type 1 [K05696; EC 3.1.3.48]
* PRKCI (113439775): atypical protein kinase C iota type [K06069; EC 2.7.11.13]
* SORBS1 (113445434): sorbin and SH3 domain-containing protein 1 isoform X1 [K06086]
* PPP1CB (113433198): serine/threonine-protein phosphatase PP1-beta catalytic subunit isoform X1 [K06269; EC 3.1.3.16]
* PPP1CA (113441108): serine/threonine-protein phosphatase PP1-alpha catalytic subunit [K06269; EC 3.1.3.16]
* PPP1CC (113448621): serine/threonine-protein phosphatase PP1-gamma catalytic subunit isoform X1 [K06269; EC 3.1.3.16]
* PDPK1 (113438588): 3-phosphoinositide dependent protein kinase-1 [K06276; EC 2.7.11.1]
* RAPGEF1 (113443884): Rap guanine nucleotide exchange factor 1 [K06277]
* SHC1 (113446695): SHC-transforming protein 1 [K06279]
* IRS4 (113437883): insulin receptor substrate 2 [K07187]
* IRS2 (113440909): insulin receptor substrate 2 [K07187]
* LIPE (113445973): hormone-sensitive lipase [K07188; EC 3.1.1.79]
* PPP1R3D (113434320): protein phosphatase 1 regulatory subunit 3D [K07189]
* PPP1R3C (113442789): protein phosphatase 1 regulatory subunit 3C [K07189]
* PPP1R3B (113444066): protein phosphatase 1 regulatory subunit 3B [K07189]
* 113445130: protein phosphatase 1 regulatory subunit 3E-like [K07189]
* PPP1R3E (113448722): protein phosphatase 1 regulatory subunit 3E [K07189]
* PHKB (113445019): phosphorylase kinase alpha/beta subunit [K07190]
* PHKA2 (113445220): phosphorylase kinase alpha/beta subunit [K07190]
* PHKA1 (113446856): phosphorylase kinase alpha/beta subunit [K07190]
* SLC2A4 (113453031): MFS transporter, SP family, solute carrier family 2 (facilitated glucose transporter), member 4 [K07191]
* FLOT1 (113449346): flotillin-1 [K07192]
* FLOT2 (113451721): flotillin-2 [K07192]
* SH2B2 (113441614): SH2B adapter protein 2 [K07193]
* RHOQ (113433332): Ras homolog gene family, member Q [K07194]
* EXOC7 (113437166): exocyst complex component 7 isoform X1 [K07195]
* TRIP10 (113446892): thyroid hormone receptor interactor 10 [K07196]
* SREBF1 (113453211): sterol regulatory element-binding protein 1-like [K07197]
* PRKAA2 (113440647): 5'-AMP-activated protein kinase, catalytic alpha subunit [K07198; EC 2.7.11.31]
* PRKAA1 (113446391): 5'-AMP-activated protein kinase, catalytic alpha subunit [K07198; EC 2.7.11.31]
* PRKAB2 (113438179): 5'-AMP-activated protein kinase, regulatory beta subunit [K07199]
* PRKAB1 (113448068): 5'-AMP-activated protein kinase, regulatory beta subunit [K07199]
* PRKAG3 (113441131): 5'-AMP-activated protein kinase, regulatory gamma subunit [K07200]
* PRKAG1 (113447321): 5'-AMP-activated protein kinase, regulatory gamma subunit [K07200]
* PRKAG2 (113449008): 5'-AMP-activated protein kinase, regulatory gamma subunit [K07200]
* FOXO1 (113442704): forkhead box protein O1 [K07201]
* PPARGC1A (113435909): alpha peroxisome proliferator-activated receptor gamma coactivator 1-alpha [K07202]
* MTOR (113446272): serine/threonine-protein kinase mTOR [K07203; EC 2.7.11.1]
* RPTOR (113437028): regulatory associated protein of mTOR [K07204]
* EIF4EBP1 (113447190): eukaryotic translation initiation factor 4E binding protein 1 [K07205]
* TSC1 (113444049): tuberous sclerosis 1 [K07206]
* TSC2 (113438575): tuberin isoform X1 [K07207]
* RHEB (113448999): Ras homolog enriched in brain [K07208]
* IKBKB (113445889): inhibitor of nuclear factor kappa-B kinase subunit beta [K07209; EC 2.7.11.10]
* KRAS (113441228): GTPase KRas isoform X1 [K07827]
* 113443525: GTPase KRas [K07827]
* NRAS (113444286): GTPase NRas [K07828]
* ARAF (113443282): serine/threonine-protein kinase A-Raf isoform X1 [K08845; EC 2.7.11.1]
* ACACA (113442592): acetyl-CoA carboxylase / biotin carboxylase 1 [K11262; EC 6.4.1.2, 6.3.4.14, 2.1.3.15]
* GCK (113447689): glucokinase [K12407; EC 2.7.1.2]
* PDE3B (113440237): cGMP-inhibited 3',5'-cyclic phosphodiesterase B isoform X1 [K13296; EC 3.1.4.17]
* INPPL1 (113451123): phosphatidylinositol-3,4,5-trisphosphate 5-phosphatase 2 [K15909; EC 3.1.3.86]
* IRS1 (113436854): insulin receptor substrate 1 [K16172]
* SHC2 (113434988): SHC-transforming protein 2 [K17447]
* SHC3 (113438512): SHC-transforming protein 3 [K17448]
* SHC4 (113442312): SHC-transforming protein 4 [K17449]
* PPP1R3F (113443441): protein phosphatase 1 regulatory subunit 3F [K17453]
* TBC1D4 (113439435): TBC1 domain family member 4 [K17902]
* PRKCZ (113446163): atypical protein kinase C zeta type [K18952; EC 2.7.11.13]
* CBLB (113436387): E3 ubiquitin-protein ligase CBL-B isoform X1 [K22517; EC 2.3.2.27]
